NAD(+) biosynthesis in Mariniflexile fucanivorans

Class: Cofactor biosynthesis. Proteins placed by automatic annotation (unreviewed entries).

Sub-pathway: iminoaspartate from L-aspartate (oxidase route)
Step 1 of 1: L-aspartate oxidase (EC 1.4.3.16). Genes: EV196_109160 (A0A4R1RCG9)
  L-aspartate + O2 = iminosuccinate + H2O2 [RHEA:25876]

Sub-pathway: quinolinate from L-kynurenine
Step 1 of 3: kynurenine 3-monooxygenase (EC 1.14.13.9). Genes: kmo (EV196_103470, A0A4V2QE83)
  L-kynurenine + NADPH + O2 + H(+) = 3-hydroxy-L-kynurenine + NADP(+) + H2O [RHEA:20545]
Step 2 of 3: kynureninase (EC 3.7.1.3). Genes: kynU (EV196_103469, A0A4R1RLQ8)
  L-kynurenine + H2O = anthranilate + L-alanine + H(+) [RHEA:16813]
  3-hydroxy-L-kynurenine + H2O = 3-hydroxyanthranilate + L-alanine + H(+) [RHEA:25143]
Step 3 of 3: 3-hydroxyanthranilate 3,4-dioxygenase (EC 1.13.11.6). Genes: nbaC (EV196_103473, A0A4R1RME9)
  3-hydroxyanthranilate + O2 = (2Z,4Z)-2-amino-3-carboxymuconate 6-semialdehyde [RHEA:17953]

Sub-pathway: quinolinate from iminoaspartate
Step 1 of 1: quinolinate synthase (EC 2.5.1.72). Genes: nadA (EV196_109159, A0A4R1RCJ2)
  iminosuccinate + dihydroxyacetone phosphate = quinolinate + phosphate + 2 H2O + H(+) [RHEA:25888]

Sub-pathway: nicotinate D-ribonucleotide from quinolinate
Step 1 of 1: nicotinate-nucleotide diphosphorylase (carboxylating) (EC 2.4.2.19). Genes: EV196_108187 (A0A4R1RED5)
  nicotinate beta-D-ribonucleotide + CO2 + diphosphate = quinolinate + 5-phospho-alpha-D-ribose 1-diphosphate + 2 H(+) [RHEA:12733]

Sub-pathway: deamido-NAD(+) from nicotinate D-ribonucleotide
Step 1 of 1: nicotinate-nucleotide adenylyltransferase (EC 2.7.7.18). Genes: nadD (EV196_109107, A0A4R1RDA3)
  nicotinate beta-D-ribonucleotide + ATP + H(+) = deamido-NAD(+) + diphosphate [RHEA:22860]

Sub-pathway: NAD(+) from deamido-NAD(+) (ammonia route)
Step 1 of 1: NAD(+) synthase (EC 6.3.1.5). Genes: nadE (EV196_11069, A0A4R1RBJ9), EV196_105110 (A0A4R1RIH9)
  deamido-NAD(+) + NH4(+) + ATP = AMP + diphosphate + NAD(+) + H(+) [RHEA:21188]
